# DREB1A targets

Organism: Arabidopsis thaliana
Source: PlantRegMap

Targets from ChIP-seq or literature (17):
LTP LTI30 PP2CA HSP70 KIN1 CAT3 RAP2.1 RAP2.6 KIN2 COR15B RGL3 COR15A COR47 GolS3 RD22 LTI78 ERD10

Transcription factor gene: AT4G25480
